Pathway: Ascorbate and aldarate metabolism - Poecilia mexicana (shortfin molly)
KEGG pathway pmei00053
Organism: Poecilia mexicana (shortfin molly) (Eukaryotes > Animals > Fishes > other Teleostei)
Derived from the reference map by orthology, which does not show that the pathway is active here.
Class: Metabolism > Carbohydrate metabolism

## Ascorbate biosynthesis, animals, glucose-1P => ascorbate (module M00129, partly present)
Step 1: D-Glucose 1-phosphate => UDP-glucose. UTP + D-Glucose 1-phosphate <=> Diphosphate + UDP-glucose (R00289, EC 2.7.7.9). Catalysed by UTP--glucose-1-phosphate uridylyltransferase: ugp2b (106913607), 106927295.
Step 2: UDP-glucose => UDP-glucuronate. UDP-glucose + H2O + 2 NAD+ <=> UDP-glucuronate + 2 NADH + 2 H+ (R00286, EC 1.1.1.22). Catalysed by UDPglucose 6-dehydrogenase: ugdh (106914224).
Step 3: UDP-glucuronate <=> beta-D-Glucuronoside. UDP-glucuronate + ROH <=> UDP + beta-D-Glucuronoside (R01383, EC 2.4.1.17). Catalysed by glucuronosyltransferase: 106904862, 106915931, 106915932, 106922147, 106922148, 106922669, 106922670, ugt2b3 (106922672), 106929663, 106931022, 106931023, 106931024, 106932353, 106932645, 106933535.
Step 4: beta-D-Glucuronoside => D-Glucuronate. H2O + beta-D-Glucuronoside <=> D-Glucuronate + Alcohol (R01478, EC 3.2.1.31). Catalysed by beta-glucuronidase: gusb (106911592); klotho: kl (106922221).
Step 5: D-Glucuronate <=> L-Gulonate. L-Gulonate + NADP+ <=> D-Glucuronate + NADPH + H+ (R01481, EC 1.1.1.2). Catalysed by alcohol dehydrogenase (NADP+): akr1a1b (106909878), akr1a1a (106920921).
Step 6: L-Gulonate <=> L-Gulono-1,4-lactone. L-Gulono-1,4-lactone + H2O <=> L-Gulonate (R02933, EC 3.1.1.17). Catalysed by gluconolactonase: rgn (106928022).
Step 7: L-Gulono-1,4-lactone => Ascorbate. Reaction R03184 then R00647 or R10053. No gene is listed for this step.

## UDP-GlcA biosynthesis, myo-inositol => GlcA => UDP-GlcA (module M00994, partly present)
Step 1: myo-Inositol => D-Glucuronate. myo-Inositol + Oxygen <=> D-Glucuronate + H2O (R01184, EC 1.13.99.1). Catalysed by inositol oxygenase: miox (106915257).
Step 2: D-Glucuronate <=> D-Glucuronate 1-phosphate. ATP + D-Glucuronate <=> ADP + D-Glucuronate 1-phosphate (R01476, EC 2.7.1.43). Catalysed by glucuronokinase: gkup (106906251).
Step 3: D-Glucuronate 1-phosphate => UDP-glucuronate. Reaction R01381. No gene is listed for this step.

## Further reactions
- UDP-glucuronate => D-Glucuronate. UDP-glucuronate + H2O <=> UDP + D-Glucuronate (R08615, EC 2.4.1.17). Catalysed by glucuronosyltransferase: 106904862, 106915931, 106915932, 106922147, 106922148, 106922669, 106922670, ugt2b3, 106929663, 106931022, 106931023, 106931024, 106932353, 106932645, 106933535.
- D-Glucuronolactone <=> D-Glucarate. D-Glucuronolactone + NAD+ + 2 H2O <=> D-Glucarate + NADH + H+ (R02957, EC 1.2.1.3). Catalysed by aldehyde dehydrogenase (NAD+): aldh3a2b (106907007), aldh3a1 (106910168), aldh16a1 (106933118); aldehyde dehydrogenase family 9 member A1: aldh9a1a.1 (106928206), aldh9a1b (106930841); aldehyde dehydrogenase family 7 member A1: aldh7a1 (106930000).
- 2,5-Dioxopentanoate <=> 2-Oxoglutarate. 2,5-Dioxopentanoate + NADP+ + H2O <=> 2-Oxoglutarate + NADPH + H+ (R00264, EC 1.2.1.3). Catalysed by aldehyde dehydrogenase (NAD+): aldh3a2b, aldh3a1, aldh16a1.
